Fusobacterium varium NCTC10560

Carbohydrate-active enzymes of this genome, by CAZy family (locus or protein name [GenBank protein]).
Taxonomy ID: 856
Lineage: cellular organisms; Bacteria; Fusobacteriati; Fusobacteriota; Fusobacteriia; Fusobacteriales; Fusobacteriaceae; Fusobacterium
Glycoside Hydrolases (GH) in 10 proteins; GlycosylTransferases (GT) in 58 proteins; Polysaccharide Lyases (PL) in 2 proteins; Carbohydrate Esterases (CE) in 7 proteins; Carbohydrate-Binding Modules (CBM) in 3 proteins

GH1
  NCTC10560_01011 (BglH) [VEH38616.1]
GH4
  NCTC10560_02826 (PagL) [VEH40384.1]
  NCTC10560_02766 (GlvA) [VEH40329.1]
GH13
  NCTC10560_00470 (GlgX) [VEH38085.1]
GH73
  NCTC10560_02944 (LytG) [VEH40495.1]
  NCTC10560_01348 (fragment) [VEH38944.1]
GH77
  NCTC10560_02321 (Malq_2) (fragment) [VEH39886.1]
  NCTC10560_02320 (Malq_1) (fragment) [VEH39885.1]
GHnc
  NCTC10560_02280 [VEH39846.1]
GT2
  NCTC10560_02143 (fragment) [VEH39711.1]
  NCTC10560_02018 (fragment) [VEH39593.1]
  NCTC10560_00847 (Kfoc_1) (fragment) [VEH38454.1]
  NCTC10560_02361 (Kfoc_2) [VEH39926.1]
  NCTC10560_02048 (fragment) [VEH39616.1]
  NCTC10560_02019 (fragment) [VEH39594.1]
  NCTC10560_00846 (fragment) [VEH38453.1]
  NCTC10560_02371 (Hyad_2) (fragment) [VEH39936.1]
  NCTC10560_00706 [VEH38315.1]
  NCTC10560_02005 (ArnC) [VEH39580.1]
  NCTC10560_00681 (fragment) [VEH38290.1]
  NCTC10560_02010 (Hyad_1) [VEH39585.1]
  NCTC10560_03431 (SunS) [VEH40948.1]
  NCTC10560_02373 (Hyad_3) (fragment) [VEH39938.1]
GT4
  NCTC10560_02073 (fragment) [VEH39641.1]
  NCTC10560_02348 (fragment) [VEH39913.1]
  NCTC10560_00684 (fragment) [VEH38293.1]
  NCTC10560_02051 (fragment) [VEH39619.1]
  NCTC10560_02365 (fragment) [VEH39930.1]
  NCTC10560_02341 (fragment) [VEH39906.1]
  NCTC10560_02011 [VEH39586.1]
  NCTC10560_02015 (fragment) [VEH39590.1]
  NCTC10560_02052 (fragment) [VEH39620.1]
  NCTC10560_02142 (fragment) [VEH39710.1]
  NCTC10560_02347 (fragment) [VEH39912.1]
  NCTC10560_02381 (Tage_2) [VEH39946.1]
  NCTC10560_02016 (fragment) [VEH39591.1]
  NCTC10560_02141 (fragment) [VEH39709.1]
  NCTC10560_02071 (fragment) [VEH39639.1]
  NCTC10560_02339 (fragment) [VEH39904.1]
  NCTC10560_02364 (Tage_1) (fragment) [VEH39929.1]
  NCTC10560_02136 (CotsA) (fragment) [VEH39704.1]
GT4+CE4
  NCTC10560_01444 (Pgab_1) [VEH39037.1]
GT5
  NCTC10560_02326 (GlgA) [VEH39891.1]
GT9
  NCTC10560_03435 (Rfaq_5) [VEH40952.1]
  NCTC10560_02385 (fragment) [VEH39950.1]
  NCTC10560_02366 [VEH39931.1]
  NCTC10560_02392 (Rfaq_1) [VEH39957.1]
  NCTC10560_03450 (Rfaq_6) [VEH40966.1]
  NCTC10560_03432 (Rfaq_3) [VEH40949.1]
  NCTC10560_02382 [VEH39947.1]
  NCTC10560_03433 (Rfaq_4) [VEH40950.1]
  NCTC10560_02383 (fragment) [VEH39948.1]
  NCTC10560_03370 (Rfaq_2) [VEH40894.1]
  NCTC10560_02384 (fragment) [VEH39949.1]
GT19
  NCTC10560_02293 (LpxB) [VEH39859.1]
GT28
  NCTC10560_03245 (MurG) [VEH40773.1]
GT30
  NCTC10560_00361 (WaaA) [VEH37976.1]
GT32
  NCTC10560_02009 [VEH39584.1]
  NCTC10560_02358 [VEH39923.1]
GT35
  NCTC10560_02322 (MalP) [VEH39887.1]
GT51
  NCTC10560_01614 (PonA) [VEH39205.1]
  NCTC10560_02153 (PbpD) (fragment) [VEH39720.1]
GT104
  NCTC10560_00990 [VEH38595.1]
GT119
  NCTC10560_02425 (MrdB) [VEH39990.1]
  NCTC10560_01219 (FtsW) [VEH38818.1]
GT121
  NCTC10560_02352 [VEH39917.1]
GTnc
  NCTC10560_02062 [VEH39630.1]
PL12
  NCTC10560_02346 (fragment) [VEH39911.1]
  NCTC10560_02345 (fragment) [VEH39910.1]
CE4
  NCTC10560_02362 (IcaB) (fragment) [VEH39927.1]
  NCTC10560_02363 (fragment) [VEH39928.1]
  NCTC10560_02354 (Pgab_2) [VEH39919.1]
CE7
  NCTC10560_03491 (CaH) [VEH41002.1]
CE9
  NCTC10560_02199 (NagA) [VEH39765.1]
CE11
  NCTC10560_02297 (LpxC) [VEH39863.1]
CBM48+GH13
  NCTC10560_02323 (GlgB) [VEH39888.1]
CBM50
  NCTC10560_00093 [VEH37711.1]
CBM50+CBM50
  NCTC10560_02589 (Nlpd_2) [VEH40154.1]